MapMan bin: Cell division > meiotic recombination > meiotic crossover > FANCM-MHF DNA remodeling complex > DNA translocase component FANCM
Species: Beta vulgaris subsp. vulgaris
Database: MapMan bin assignment (MapMan store resource 534)
Identifier: 13.3.5.4.1
Parent bin: Cell division > meiotic recombination > meiotic crossover > FANCM-MHF DNA remodeling complex

Genes assigned to this bin (1):
- bv1_001310_nkgu
